Organism: Cyanistes caeruleus. Proteins placed by automatic annotation (unreviewed entries).

Member: NAD(P)H oxidase (H2O2-forming) (EC 1.6.3.1). Genes: LOC111934317 (A0A8C0U3N2)
  NADPH + O2 + H(+) = H2O2 + NADP(+) [RHEA:11260]
  NADH + O2 + H(+) = H2O2 + NAD(+) [RHEA:11264]

Pathway: thyroid hormone biosynthesis (hormone biosynthesis) in Cyanistes caeruleus.
